Enzyme: Csnk1g3
Organism: Rattus norvegicus (translated from human by orthology)
Modification: phosphorylation

Substrates and sites (the sources may list a subunit or partner of the modifying enzyme):
- Cdk5: Ser159 [KEA; PMID 10500146]
- Ctnnb1: Ser45 [KEA; PMID 11818547, 11955436, 12000790, 12114015]
- Nfatc3: Thr205 [KEA; PMID 9630228]; Ser208 [KEA; PMID 9630228]; Thr211 [KEA; PMID 9630228]; Ser212 [KEA; PMID 9630228]; Ser216 [KEA; PMID 9630228]
- Psen2: Ser7 [KEA; PMID 8972483]; Ser9 [KEA; PMID 8972483]; Ser19 [KEA; PMID 8972483]
- Slc18a2: Ser512 [KEA; PMID 9045708]; Ser514 [KEA; PMID 9045708]
- Tp53: Thr18 [KEA, NCI-PID; PMID 10606744, 10673501, 10747897, 10951572, 11551930, 11709713, 11883897, 10734067]
- Ywhaq: Ser232 [KEA; PMID 16045749, 17081983, 9360956, 98030561]